Organism: Lactuca sativa
Source: MapMan bin assignment (PLAZA 5.0)

Genes assigned to this bin (2):
- Lsat_1_v5_gn_3_47800
- Lsat_1_v5_gn_8_121820

MapMan bin: Cell wall organisation > cell wall proteins > expansin activities > alpha-like-class expansin
Identifier: 21.4.2.2
Parent bin: Cell wall organisation > cell wall proteins > expansin activities
